Coenzyme A biosynthesis in Garicola koreensis

Class: Cofactor biosynthesis. Proteins placed by automatic annotation (unreviewed entries).

Sub-pathway: CoA from (R)-pantothenate
Step 1 of 5: pantothenate kinase (EC 2.7.1.33). Genes: coaA (FHX47_001751, A0A7W5XPM3)
  (R)-pantothenate + ATP = (R)-4'-phosphopantothenate + ADP + H(+) [RHEA:16373]
Step 3 of 5: phosphopantothenoylcysteine decarboxylase (EC 4.1.1.36); phosphopantothenate--cysteine ligase (CTP) (EC 6.3.2.5). Genes: coaBC (FHX47_000713, A0A7W5TQ78)
  N-[(R)-4-phosphopantothenoyl]-L-cysteine + H(+) = (R)-4'-phosphopantetheine + CO2 [RHEA:16793]
  (R)-4'-phosphopantothenate + L-cysteine + CTP = N-[(R)-4-phosphopantothenoyl]-L-cysteine + CMP + diphosphate + H(+) [RHEA:19397]
Step 4 of 5: pantetheine-phosphate adenylyltransferase (EC 2.7.7.3). Genes: coaD (FHX47_000401, A0A7W5TSU3)
  (R)-4'-phosphopantetheine + ATP + H(+) = 3'-dephospho-CoA + diphosphate [RHEA:19801]
Step 5 of 5: dephospho-CoA kinase (EC 2.7.1.24). Genes: coaE (FHX47_000415, A0A7W5TQN2)
  3'-dephospho-CoA + ATP = ADP + CoA + H(+) [RHEA:18245]
